# Solute transport > primary active transport > V-type ATPase complex > peripheral V1 subcomplex

Organism: Selaginella moellendorffii
Source: MapMan bin assignment (PLAZA 5.0)

Solute transport > primary active transport > V-type ATPase complex > peripheral V1 subcomplex > subunit A (1):
SMO351G0215

Solute transport > primary active transport > V-type ATPase complex > peripheral V1 subcomplex > subunit B (1):
SMO266G0071

Solute transport > primary active transport > V-type ATPase complex > peripheral V1 subcomplex > subunit C (1):
SMO200G0006

Solute transport > primary active transport > V-type ATPase complex > peripheral V1 subcomplex > subunit D (1):
SMO228G0174

Solute transport > primary active transport > V-type ATPase complex > peripheral V1 subcomplex > subunit E (1):
SMO116G0079

Solute transport > primary active transport > V-type ATPase complex > peripheral V1 subcomplex > subunit F (1):
- SMO367G0680

Solute transport > primary active transport > V-type ATPase complex > peripheral V1 subcomplex > subunit G (1):
- SMO115G0054

Solute transport > primary active transport > V-type ATPase complex > peripheral V1 subcomplex > subunit H (1):
SMO361G0576

Identifier: 24.1.1.2
Parent bin: Solute transport > primary active transport > V-type ATPase complex
Child terms with annotated genes: Solute transport > primary active transport > V-type ATPase complex > peripheral V1 subcomplex > subunit A (1); Solute transport > primary active transport > V-type ATPase complex > peripheral V1 subcomplex > subunit B (1); Solute transport > primary active transport > V-type ATPase complex > peripheral V1 subcomplex > subunit C (1); Solute transport > primary active transport > V-type ATPase complex > peripheral V1 subcomplex > subunit D (1); Solute transport > primary active transport > V-type ATPase complex > peripheral V1 subcomplex > subunit E (1); Solute transport > primary active transport > V-type ATPase complex > peripheral V1 subcomplex > subunit F (1); Solute transport > primary active transport > V-type ATPase complex > peripheral V1 subcomplex > subunit G (1); Solute transport > primary active transport > V-type ATPase complex > peripheral V1 subcomplex > subunit H (1)
